Pentose phosphate pathway in Paraburkholderia sediminicola LMG 24238
Subsystem of AGORA2 Paraburkholderia sediminicola LMG 24238, a genome-scale metabolic model of Paraburkholderia sediminicola LMG 24238, version 2.01. It holds 29 reactions and 39 genes.
Reactions are grouped by the subsystem they have in other AGORA2 strains.

1. 5-dehydro-D-gluconate reductase (5DGLCNR), EC 1.1.1.69
   5-Dehydro-D-gluconate + proton + Nicotinamide adenine dinucleotide phosphate - reduced <=> D-gluconate + Nicotinamide adenine dinucleotide phosphate  (cytoplasm)
   Genes: BLT79_RS18610

2. D-Glucono-1,5-lactone lactonohydrolase (G15LACH), EC 3.1.1.17
   Gluconolactone + Water <=> D-gluconate + proton  (cytoplasm)
   Genes: BLT79_RS12480 or BLT79_RS22230 or BLT79_RS29515

3. Gluconate dehydratase (GLCND), EC 4.2.1.39
   D-gluconate => 2-Dehydro-3-deoxy-D-gluconate + Water  (cytoplasm)
   Genes: BLT79_RS13850

4. gluconokinase (GNK), EC 2.7.1.12
   ATP + D-gluconate => 6-Phospho-D-gluconate + ADP + proton  (cytoplasm)
   Genes: BLT79_RS14140

5. 6-phosphogluconate dehydratase (EDD), EC 4.2.1.12
   6-Phospho-D-gluconate => 2-Dehydro-3-deoxy-D-gluconate 6-phosphate + Water  (cytoplasm)
   Genes: BLT79_RS14155

6. 2-dehydro-3-deoxy-D-gluconate-6-phosphate (EDA_R), EC 4.1.2.14
   2-Dehydro-3-deoxy-D-gluconate 6-phosphate <=> Glyceraldehyde 3-phosphate + Pyruvate  (cytoplasm)
   Genes: BLT79_RS14150 and BLT79_RS14150

7. 2-Deoxy-D-ribose-5-phosphate acetaldehyde-lyase (DRPAr), EC 4.1.2.4
   2-deoxy-D-ribose 5-phosphate(2-) <=> Acetaldehyde + Glyceraldehyde 3-phosphate  (cytoplasm)
   Genes: BLT79_RS09455

8. Transaldolase (TALA), EC 2.2.1.2
   Glyceraldehyde 3-phosphate + Sedoheptulose 7-phosphate <=> D-Erythrose 4-phosphate + D-Fructose 6-phosphate  (cytoplasm)
   Genes: BLT79_RS10635

9. Sedoheptulose 1,7-bisphosphate D-glyceraldehyde-3-phosphate-lyase (FBA3), EC 4.1.2.13
   Sedoheptulose 1,7-bisphosphate <=> Dihydroxyacetone phosphate + D-Erythrose 4-phosphate  (cytoplasm)
   Genes: BLT79_RS03520 or BLT79_RS13680 or BLT79_RS09275

10. Transketolase (TKT2), EC 2.2.1.1
   D-Erythrose 4-phosphate + D-xylulose 5-phosphate(2-) <=> D-Fructose 6-phosphate + Glyceraldehyde 3-phosphate  (cytoplasm)
   Genes: BLT79_RS14240 or BLT79_RS03525 or BLT79_RS09140 or BLT79_RS01265 or BLT79_RS01270

11. Transketolase (TKT1), EC 2.2.1.1
   alpha-D-Ribose 5-phosphate + D-xylulose 5-phosphate(2-) <=> Glyceraldehyde 3-phosphate + Sedoheptulose 7-phosphate  (cytoplasm)
   Genes: BLT79_RS09140 or BLT79_RS14240 or BLT79_RS03525 or BLT79_RS01265 or BLT79_RS01270

12. Phosphogluconate Dehydrogenase (GND), EC 1.1.1.351, 1.1.1.44
   6-Phospho-D-gluconate + Nicotinamide adenine dinucleotide phosphate => Carbon dioxide + Nicotinamide adenine dinucleotide phosphate - reduced + D-ribulose 5-phosphate(2-)  (cytoplasm)
   Genes: BLT79_RS04455

13. Ribulose 5-Phosphate 3-Epimerase (RPE), EC 5.1.3.1
   D-ribulose 5-phosphate(2-) <=> D-xylulose 5-phosphate(2-)  (cytoplasm)
   Genes: BLT79_RS22905 or BLT79_RS03515

14. D-Xylulose 5-phosphate D-glyceraldehyde-3-phosphate-lyase (XU5PG3PL), EC 4.1.2.22
   hydrogenphosphate + D-xylulose 5-phosphate(2-) => Acetyl phosphate + Glyceraldehyde 3-phosphate + Water  (cytoplasm)
   Genes: BLT79_RS09320

15. Ribose-5-Phosphate Isomerase (RPI), EC 5.3.1.6
   alpha-D-Ribose 5-phosphate <=> D-ribulose 5-phosphate(2-)  (cytoplasm)
   Genes: BLT79_RS00295

16. phosphogluconate dehydrogenase, NAD-dependent (GND2)
   6-Phospho-D-gluconate + Nicotinamide adenine dinucleotide => Carbon dioxide + Nicotinamide adenine dinucleotide - reduced + D-ribulose 5-phosphate(2-)  (cytoplasm)
   Genes: BLT79_RS04455

17. Deoxyribokinase (DRBK), EC 2.7.1.15
   ATP + 2-deoxy-D-ribose => 2-deoxy-D-ribose 5-phosphate(2-) + ADP + proton  (cytoplasm)
   Genes: BLT79_RS23080 or BLT79_RS09465

18. beta-D-Glucose-6-phosphateNADP+ 1-oxoreductase (G6PBDH), EC 1.1.1.49
   beta-D-glucose 6-phosphate + Nicotinamide adenine dinucleotide phosphate <=> 6-phospho-D-glucono-1,5-lactone + proton + Nicotinamide adenine dinucleotide phosphate - reduced  (cytoplasm)
   Genes: BLT79_RS15325 or BLT79_RS22395 or BLT79_RS21345

19. 6-Phosphogluconolactonase (PGL), EC 3.1.1.31
   6-phospho-D-glucono-1,5-lactone + Water => 6-Phospho-D-gluconate + proton  (cytoplasm)
   Genes: BLT79_RS21340 or BLT79_RS20285

20. glucose 6-phosphate dehydrogenase (G6PDH2)
   D-Glucose 6-phosphate + Nicotinamide adenine dinucleotide phosphate => 6-phospho-D-glucono-1,5-lactone + proton + Nicotinamide adenine dinucleotide phosphate - reduced  (cytoplasm)
   Genes: BLT79_RS21345 or BLT79_RS22395 or BLT79_RS15325

21. Glucose dehydrogenase (ubiquinone-8 as acceptor), periplasmatic (GLCDepp)
   D-glucose [periplasm] + Water [periplasm] + Ubiquinone-8 [cytoplasm] => D-gluconate [periplasm] + proton [periplasm] + Ubiquinol-8 [cytoplasm]

22. beta-D-Glucose:NAD+ 1-oxoreductase (GNOX), EC 1.1.1.47
   beta D-glucose + Nicotinamide adenine dinucleotide <=> Gluconolactone + proton + Nicotinamide adenine dinucleotide - reduced  (cytoplasm)
   Genes: BLT79_RS11495

23. beta-D-Glucose:NADP+ 1-oxoreductase (GNOXy), EC 1.1.1.47
   beta D-glucose + Nicotinamide adenine dinucleotide phosphate <=> Gluconolactone + proton + Nicotinamide adenine dinucleotide phosphate - reduced  (cytoplasm)
   Genes: BLT79_RS11495

24. L-idonate 5-dehydrogenase (IDOND), EC 1.1.1.264
   5-Dehydro-D-gluconate + proton + Nicotinamide adenine dinucleotide - reduced <=> L-Idonate + Nicotinamide adenine dinucleotide  (cytoplasm)
   Genes: BLT79_RS18525 or BLT79_RS04310

25. L-indonate 5-dehydrogenase (NADP) (IDOND2), EC 1.1.1.264
   5-Dehydro-D-gluconate + proton + Nicotinamide adenine dinucleotide phosphate - reduced => L-Idonate + Nicotinamide adenine dinucleotide phosphate  (cytoplasm)
   Genes: BLT79_RS04310 or BLT79_RS18525

26. Ribokinase (RBK), EC 2.7.1.15
   ATP + D-ribose => ADP + proton + alpha-D-Ribose 5-phosphate  (cytoplasm)
   Genes: BLT79_RS09465 or BLT79_RS23080

27. Phosphoribosylpyrophosphate Synthetase (PRPPS), EC 2.7.6.1
   ATP + alpha-D-Ribose 5-phosphate <=> AMP + proton + 5-Phospho-alpha-D-ribose 1-diphosphate  (cytoplasm)
   Genes: BLT79_RS14560

28. Xylitol Dehydrogenase (D-Xyulose-Forming) (XYLTD_Dr), EC 1.1.1.9
   Nicotinamide adenine dinucleotide + xylitol <=> proton + Nicotinamide adenine dinucleotide - reduced + D-xylulose  (cytoplasm)
   Genes: BLT79_RS19410 or BLT79_RS01885

29. Xylulokinase (XYLK), EC 2.7.1.17
   ATP + D-xylulose => ADP + proton + D-xylulose 5-phosphate(2-)  (cytoplasm)
   Genes: BLT79_RS13570 or BLT79_RS01890 or BLT79_RS01855